Beta oxidation of odd-chain fatty acids (mitochondrial) in Phascolarctos cinereus
Subsystem of 38626 (GEMsforTrophicLevels), a genome-scale metabolic model of Phascolarctos cinereus. It holds 38 reactions and 13 genes.

reaction | equation | compartment | EC | gene rule | PMID
Medium-Chain Acyl Coenzyme A Dehydrogenase | FAD + heneicosanoyl-CoA -> (2E)-heneicosenoyl-CoA + FADH2 | mitochondria | 1.3.8.7, 1.3.8.8, 1.3.8.9, 1.3.99.- | ACAD9 or ACADM or ACADL or ACADVL or ENSPCIG00000033713 | -
Enoyl Coenzyme A Hydratase | (2E)-heneicosenoyl-CoA + H2O -> 3-hydroxyheneicosanoyl-CoA | mitochondria | 4.2.1.17 | ECHS1 and HADHA and EHHADH | -
3-Hydroxyacyl Coenzyme A Dehydrogenase | 3-hydroxyheneicosanoyl-CoA + NAD+ -> 3-oxoheneicosanoyl-CoA + H+ + NADH | mitochondria | 1.1.1.35, 1.1.1.211 | HSD17B10 and HADHA and HADH | -
Acetyl Coenzyme A C-Acyltransferase | 3-oxoheneicosanoyl-CoA + CoA -> acetyl-CoA + nonadecanoyl-CoA | mitochondria | 2.3.1.16, 1.1.1.211 | HADHB and HADHA and ACAA2 | -
Medium-Chain Acyl Coenzyme A Dehydrogenase | FAD + nonadecanoyl-CoA -> (2E)-nonadecenoyl-CoA + FADH2 | mitochondria | 1.3.8.7, 1.3.8.8, 1.3.8.9, 1.3.99.- | ACAD9 or ACADM or ACADL or ACADVL or ENSPCIG00000033713 | -
Enoyl Coenzyme A Hydratase | (2E)-nonadecenoyl-CoA + H2O -> 3-hydroxynonadecanoyl-CoA | mitochondria | 4.2.1.17 | ECHS1 and HADHA and EHHADH | -
3-Hydroxyacyl Coenzyme A Dehydrogenase | 3-hydroxynonadecanoyl-CoA + NAD+ -> 3-oxononadecanoyl-CoA + H+ + NADH | mitochondria | 1.1.1.35, 1.1.1.211 | HSD17B10 and HADHA and HADH | -
Acetyl Coenzyme A C-Acyltransferase | 3-oxononadecanoyl-CoA + CoA -> acetyl-CoA + heptadecanoyl-CoA | mitochondria | 2.3.1.16, 1.1.1.211 | HADHB and HADHA and ACAA2 | -
Medium-Chain Acyl Coenzyme A Dehydrogenase | FAD + heptadecanoyl-CoA -> (2E)-heptadecenoyl-CoA + FADH2 | mitochondria | 1.3.8.7, 1.3.8.8, 1.3.8.9, 1.3.99.- | ACAD9 or ACADM or ACADL or ACADVL or ENSPCIG00000033713 | -
Enoyl Coenzyme A Hydratase | (2E)-heptadecenoyl-CoA + H2O -> 3-hydroxyheptadecanoyl-CoA | mitochondria | 4.2.1.17 | ECHS1 and HADHA and EHHADH | -
3-Hydroxyacyl Coenzyme A Dehydrogenase | 3-hydroxyheptadecanoyl-CoA + NAD+ -> 3-oxoheptadecanoyl-CoA + H+ + NADH | mitochondria | 1.1.1.35, 1.1.1.211 | HSD17B10 and HADHA and HADH | -
Acetyl Coenzyme A C-Acyltransferase | 3-oxoheptadecanoyl-CoA + CoA -> acetyl-CoA + pentadecanoyl-CoA | mitochondria | 2.3.1.16, 1.1.1.211 | HADHB and HADHA and ACAA2 | -
Medium-Chain Acyl Coenzyme A Dehydrogenase | FAD + pentadecanoyl-CoA -> (2E)-pentadecenoyl-CoA + FADH2 | mitochondria | 1.3.8.7, 1.3.8.8, 1.3.8.9, 1.3.99.- | ACAD9 or ACADM or ACADL or ACADVL or ENSPCIG00000033713 | -
Enoyl Coenzyme A Hydratase | (2E)-pentadecenoyl-CoA + H2O -> 3-hydroxypentadecanoyl-CoA | mitochondria | 4.2.1.17 | ECHS1 and HADHA and EHHADH | -
3-Hydroxyacyl Coenzyme A Dehydrogenase | 3-hydroxypentadecanoyl-CoA + NAD+ -> 3-oxopentadecanoyl-CoA + H+ + NADH | mitochondria | 1.1.1.35, 1.1.1.211 | HSD17B10 and HADHA and HADH | -
Acetyl Coenzyme A C-Acyltransferase | 3-oxopentadecanoyl-CoA + CoA -> acetyl-CoA + tridecanoyl-CoA | mitochondria | 2.3.1.16, 1.1.1.211 | HADHB and HADHA and ACAA2 | -
Medium-Chain Acyl Coenzyme A Dehydrogenase | FAD + tridecanoyl-CoA -> (2E)-tridecenoyl-CoA + FADH2 | mitochondria | 1.3.8.7, 1.3.8.8, 1.3.8.9, 1.3.99.- | ACAD9 or ACADM or ACADL or ACADVL or ENSPCIG00000033713 | -
Enoyl Coenzyme A Hydratase | (2E)-tridecenoyl-CoA + H2O -> 3-hydroxytridecanoyl-CoA | mitochondria | 4.2.1.17 | ECHS1 and HADHA and EHHADH | -
3-Hydroxyacyl Coenzyme A Dehydrogenase | 3-hydroxytridecanoyl-CoA + NAD+ -> 3-oxotridecanoyl-CoA + H+ + NADH | mitochondria | 1.1.1.35, 1.1.1.211 | HSD17B10 and HADHA and HADH | -
Acetyl Coenzyme A C-Acyltransferase | 3-oxotridecanoyl-CoA + CoA -> acetyl-CoA + undecanoyl-CoA | mitochondria | 2.3.1.16, 1.1.1.211 | HADHB and HADHA and ACAA2 | -
Medium-Chain Acyl Coenzyme A Dehydrogenase | FAD + undecanoyl-CoA -> (2E)-undecenoyl-CoA + FADH2 | mitochondria | 1.3.8.7, 1.3.99.- | ACAD9 or ACADM or ENSPCIG00000033713 | -
Enoyl Coenzyme A Hydratase | (2E)-undecenoyl-CoA + H2O -> 3-hydroxyundecanoyl-CoA | mitochondria | 4.2.1.17 | ECHS1 and HADHA and EHHADH | -
3-Hydroxyacyl Coenzyme A Dehydrogenase | 3-hydroxyundecanoyl-CoA + NAD+ -> 3-oxoundecanoyl-CoA + H+ + NADH | mitochondria | 1.1.1.35, 1.1.1.211 | HSD17B10 and HADHA and HADH | -
Acetyl Coenzyme A C-Acyltransferase | 3-oxoundecanoyl-CoA + CoA -> acetyl-CoA + nonanoyl-CoA | mitochondria | 2.3.1.16, 1.1.1.211 | HADHB and HADHA and ACAA2 | -
Medium-Chain Acyl Coenzyme A Dehydrogenase | FAD + nonanoyl-CoA -> (2E)-nonenoyl-CoA + FADH2 | mitochondria | 1.3.8.7, 1.3.99.- | ACAD9 or ACADM or ENSPCIG00000033713 | -
Enoyl Coenzyme A Hydratase | (2E)-nonenoyl-CoA + H2O -> 3-hydroxynonanoyl-CoA | mitochondria | 4.2.1.17 | ECHS1 and HADHA and EHHADH | -
3-Hydroxyacyl Coenzyme A Dehydrogenase | 3-hydroxynonanoyl-CoA + NAD+ -> 3-oxononanoyl-CoA + H+ + NADH | mitochondria | 1.1.1.35, 1.1.1.211 | HSD17B10 and HADHA and HADH | -
Acetyl Coenzyme A C-Acyltransferase | 3-oxononanoyl-CoA + CoA -> acetyl-CoA + heptanoyl-CoA | mitochondria | 2.3.1.16, 1.1.1.211 | HADHB and HADHA and ACAA2 | -
Medium-Chain Acyl Coenzyme A Dehydrogenase | FAD + heptanoyl-CoA -> (2E)-heptenoyl-CoA + FADH2 | mitochondria | 1.3.8.7, 1.3.99.- | ACAD9 or ACADM or ENSPCIG00000033713 | -
Enoyl Coenzyme A Hydratase | (2E)-heptenoyl-CoA + H2O -> 3-hydroxyheptanoyl-CoA | mitochondria | 4.2.1.17 | ECHS1 and HADHA and EHHADH | -
3-Hydroxyacyl Coenzyme A Dehydrogenase | 3-hydroxyheptanoyl-CoA + NAD+ -> 3-oxoheptanoyl-CoA + H+ + NADH | mitochondria | 1.1.1.35, 1.1.1.211 | HSD17B10 and HADHA and HADH | -
Acetyl Coenzyme A C-Acyltransferase | 3-oxoheptanoyl-CoA + CoA -> acetyl-CoA + pentanoyl-CoA | mitochondria | 2.3.1.16, 1.1.1.211 | HADHB and HADHA and ACAA2 | -
2-Methyl-Branched-Chain-Enoyl Coenzyme A Reductase | FAD + pentanoyl-CoA -> (2E)-pentenoyl-CoA + FADH2 | mitochondria | 1.3.8.5 | ENSPCIG00000025841 | -
Enoyl Coenzyme A Hydratase | (2E)-pentenoyl-CoA + H2O -> 3-hydroxypentanoyl-CoA | mitochondria | 4.2.1.17 | ECHS1 and HADHA and EHHADH | -
3-Hydroxyacyl Coenzyme A Dehydrogenase | 3-hydroxypentanoyl-CoA + NAD+ -> 3-oxopentanoyl-CoA + H+ + NADH | mitochondria | 1.1.1.35, 1.1.1.211 | HSD17B10 and HADHA and HADH | -
Acetyl Coenzyme A C-Acyltransferase | 3-oxopentanoyl-CoA + CoA -> acetyl-CoA + propanoyl-CoA | mitochondria | 2.3.1.16, 1.1.1.211 | HADHB and HADHA and ACAA2 | -
HMR 3396 | (10Z)-heptadecenoyl-CoA + 7 CoA + 6 FAD + 7 H2O + 7 NAD+ -> 7 acetyl-CoA + 6 FADH2 + 7 H+ + 7 NADH + propanoyl-CoA | mitochondria | - | - | -
HMR 3397 | 9-heptadecenoyl-CoA + 7 CoA + 6 FAD + 7 H2O + 7 NAD+ -> 7 acetyl-CoA + 6 FADH2 + 7 H+ + 7 NADH + propanoyl-CoA | mitochondria | - | - | -